# Protein export - Fusobacterium polymorphum
KEGG pathway fpol03060
Organism: Fusobacterium polymorphum (Prokaryotes > Bacteria > Fusobacteriota > Fusobacterium)
Genes are placed on KEGG's reference pathway by orthology. The organism may not use every step.
Class: Genetic Information Processing > Folding, sorting and degradation

Genes:
- secY (ERS445057_00428): preprotein translocase subunit SecY [K03076]
- ERS445057_00079: preprotein translocase subunit SecE [K03073]
- secG (ERS445057_01765): Preprotein translocase band 1 subunit [K03075]
- secDF (ERS445057_01544): preprotein translocase subunit SecD [K03072]
- secF (ERS445057_01543): preprotein translocase subunit SecF [K03074]
- yajC (ERS445057_00854): preprotein translocase subunit YajC [K03210]
- misCA (ERS445057_02382): Stage III sporulation protein J [K03217]
- secA (ERS445057_00328): preprotein translocase subunit SecA [K03070; EC 7.4.2.8]
- ffh (ERS445057_02017): Fifty-four homolog [K03106; EC 3.6.5.4]
- ftsY (ERS445057_01126): Cell division protein FtsY homolog [K03110]
- lepB (ERS445057_00832): Signal peptidase I [K03100; EC 3.4.21.89]
- lspA (ERS445057_02279): Lipoprotein signal peptidase [K03101; EC 3.4.23.36]
